Organism: Methylocella tundrae. Proteins placed by automatic annotation (unreviewed entries).

Sub-pathway: thiamine phosphate from 4-amino-2-methyl-5-diphosphomethylpyrimidine and 4-methyl-5-(2-phosphoethyl)-thiazole
Step 1 of 1: thiamine phosphate synthase (EC 2.5.1.3). Genes: thiE (MPC4_50180, A0A8B6MAG1)
  2-(2-carboxy-4-methylthiazol-5-yl)ethyl phosphate + 4-amino-2-methyl-5-(diphosphooxymethyl)pyrimidine + 2 H(+) = thiamine phosphate + CO2 + diphosphate [RHEA:47848]
  2-[(2R,5Z)-2-carboxy-4-methylthiazol-5(2H)-ylidene]ethyl phosphate + 4-amino-2-methyl-5-(diphosphooxymethyl)pyrimidine + 2 H(+) = thiamine phosphate + CO2 + diphosphate [RHEA:47844]
  4-methyl-5-(2-phosphooxyethyl)-thiazole + 4-amino-2-methyl-5-(diphosphooxymethyl)pyrimidine + H(+) = thiamine phosphate + diphosphate [RHEA:22328]

Sub-pathway: thiamine diphosphate from thiamine phosphate
Step 1 of 1: thiamine-phosphate kinase (EC 2.7.4.16). Genes: thiL (MPC4_40062, A0A8B6MAB7)
  thiamine phosphate + ATP = thiamine diphosphate + ADP [RHEA:15913]

Not placed at a step:
Member: phosphomethylpyrimidine synthase (EC 4.1.99.17). Genes: thiC (MPC4_180043, A0A8B6M3K9)
  5-amino-1-(5-phospho-beta-D-ribosyl)imidazole + S-adenosyl-L-methionine = 4-amino-2-methyl-5-(phosphooxymethyl)pyrimidine + CO + 5'-deoxyadenosine + formate + L-methionine + 3 H(+) [RHEA:24840]
Member: thiazole synthase (EC 2.8.1.10). Genes: thiG (MPC4_50179, A0A8B6MAW8)
  [ThiS sulfur-carrier protein]-C-terminal-Gly-aminoethanethioate + 2-iminoacetate + 1-deoxy-D-xylulose 5-phosphate = [ThiS sulfur-carrier protein]-C-terminal Gly-Gly + 2-[(2R,5Z)-2-carboxy-4-methylthiazol-5(2H)-ylidene]ethyl phosphate + 2 H2O + H(+) [RHEA:26297]
Other members. Genes: thiD (MPC4_150076, A0A8B6M3D4), thiO (MPC4_50177, A0A8B6MCC1)

Pathway: thiamine diphosphate biosynthesis (cofactor biosynthesis) in Methylocella tundrae.
